One subsystem of Path2Models BMID000000140511, a genome-scale metabolic model of Taeniopygia guttata: 3 reactions and 23 genes.
The model assigns no subsystems; reactions are grouped by the KEGG pathway of their KEGG reaction, so a group may be only a fragment of its pathway. Arrows are two-way because the pipeline did not curate directions.

1. R07055, EC 1.14.14.1
   H2O + NADP(+) + 9,10-epoxy-12-cis-octadecenoate <-> H(+) + linoleate + dioxygen + NADPH  (intracellular)
   Genes: CYP2J19B or CYP2J40 or LOC100226034 or LOC100228872

2. R07056, EC 1.14.13.-, 1.14.14.1
   H2O + NADP(+) + (+)-vernolate <-> H(+) + linoleate + dioxygen + NADPH  (intracellular)
   Genes: CYP2J19B or CYP2J40 or LOC100226034 or LOC100228872

3. Phosphatidylcholine 2-acylhydrolase, EC 3.1.1.4
   linoleate + 1-acylglycerophosphocholine <-> a 1,2-diacyl-sn-glycero-3-phosphocholine + H2O  (intracellular)
   Genes: PLA2G4A or LOC100218133 or LOC100219113 or LOC100220978 or LOC100221364 or PLA2G4EL2 or PLA2G6 or LOC100222730 or 100224457 or PLA2G1B or LOC100224874 or LOC100227764 or PLA2G12B or PLA2G12A or PLA2G10 or LOC100230575 or PLA2G4F or PLB1 or LOC101233106

Genes: CYP2J19B, CYP2J40, LOC100226034, LOC100228872, PLA2G4A, LOC100218133, LOC100219113, LOC100220978, LOC100221364, PLA2G4EL2, PLA2G6, LOC100222730, 100224457, PLA2G1B, LOC100224874, LOC100227764, PLA2G12B, PLA2G12A, PLA2G10, LOC100230575, PLA2G4F, PLB1, LOC101233106

Subsystem: Linoleic acid metabolism